# RNA biosynthesis > RNA polymerase II-dependent transcription > transcription co-activation > MEDIATOR complex > head module > component MED30

Organism: Vaccinium macrocarpon
Source: MapMan bin assignment (PLAZA 5.0)

Genes assigned to this bin (1):
- vmacro16727

Identifier: 15.3.4.4.1.10
Parent bin: RNA biosynthesis > RNA polymerase II-dependent transcription > transcription co-activation > MEDIATOR complex > head module
